Homologous recombination - Hypericibacter terrae
KEGG pathway htq03440
Organism: Hypericibacter terrae (Prokaryotes > Bacteria > Alphaproteobacteria > Hypericibacter)
Derived from the reference map by orthology, which does not show that the pathway is active here.
Class: Genetic Information Processing > Replication and repair

Genes
FRZ44_21260: single-stranded-DNA-specific exonuclease RecJ [K07462; EC 3.1.-.-]
FRZ44_26520: single-stranded DNA-binding protein [K03111]
recF (FRZ44_00030): DNA replication and repair protein RecF [K03629]
recO (FRZ44_20280): DNA repair protein RecO [K03584]
recR (FRZ44_04530): recombination protein RecR [K06187]
recA (FRZ44_35160): protein RecA [K03553]
FRZ44_01360: DNA polymerase I [K02335; EC 2.7.7.7]
ruvA (FRZ44_41240): Holliday junction ATP-dependent DNA helicase RuvA [K03550]
ruvB (FRZ44_41230): Holliday junction ATP-dependent DNA helicase RuvB [K03551; EC 5.6.2.4]
ruvC (FRZ44_41250): crossover junction endodeoxyribonuclease RuvC [K01159; EC 3.1.21.10]
FRZ44_26220: ATP-dependent DNA helicase RecG [K03655; EC 5.6.2.4]
FRZ44_24480: DNA-directed DNA polymerase [K02337; EC 2.7.7.7]
FRZ44_00020: DNA polymerase III subunit beta [K02338; EC 2.7.7.7]
FRZ44_04510: DNA polymerase III subunit gamma/tau [K02343; EC 2.7.7.7]
holA (FRZ44_52150): DNA polymerase III subunit delta [K02340; EC 2.7.7.7]
FRZ44_25450: DNA polymerase III subunit delta' [K02341; EC 2.7.7.7]
FRZ44_10950: hypothetical protein [K02342; EC 2.7.7.7]
FRZ44_51910: DNA polymerase III subunit epsilon [K02342; EC 2.7.7.7]
FRZ44_15900: DNA polymerase III subunit chi [K02339; EC 2.7.7.7]
priA (FRZ44_48590): primosomal protein N' [K04066; EC 5.6.2.4]
